GMP biosynthesis in Helicobacter ailurogastricus

Class: Purine metabolism. Proteins placed by automatic annotation (unreviewed entries).

Sub-pathway: GMP from XMP (L-Gln route)
Step 1 of 1: GMP synthase (glutamine-hydrolyzing) (EC 6.3.5.2). Genes: guaA (HAL011_16380, A0A0K2X3Z0)
  XMP + L-glutamine + ATP + H2O = GMP + L-glutamate + AMP + diphosphate + 2 H(+) [RHEA:11680]
